Pathway: DNA replication - Antarcticibacterium flavum
KEGG pathway afla03030
Organism: Antarcticibacterium flavum (Prokaryotes > Bacteria > Bacteroidota > Antarcticibacterium)
Derived from the reference map by orthology, which does not show that the pathway is active here.
Class: Genetic Information Processing > Replication and repair

Genes:
  FHG64_05105: DNA polymerase III subunit epsilon [K02342; EC 2.7.7.7]
  FHG64_14545: exonuclease [K02342; EC 2.7.7.7]
  FHG64_15615: 3'-5' exonuclease [K02342; EC 2.7.7.7]
  dnaE (FHG64_11415): DNA polymerase III subunit alpha [K02337; EC 2.7.7.7]
  FHG64_02060: DNA polymerase III subunit gamma/tau [K02343; EC 2.7.7.7]
  FHG64_09485: DNA polymerase III subunit delta' [K02341; EC 2.7.7.7]
  holA (FHG64_16375): DNA polymerase III subunit delta [K02340; EC 2.7.7.7]
  dnaB (FHG64_14240): replicative DNA helicase [K02314; EC 5.6.2.3]
  FHG64_05300: DNA primase [K02316; EC 2.7.7.101]
  FHG64_00710: single-stranded DNA-binding protein [K03111]
  FHG64_07930: single-stranded DNA-binding protein [K03111]
  ssb (FHG64_10645): single-stranded DNA-binding protein [K03111]
  ssb (FHG64_11635): single-stranded DNA-binding protein [K03111]
  ssb (FHG64_12675): single-stranded DNA-binding protein [K03111]
  FHG64_17220: single-stranded DNA-binding protein [K03111]
  FHG64_17970: single-stranded DNA-binding protein [K03111]
  rnhA (FHG64_10035): ribonuclease HI [K03469; EC 3.1.26.4]
  FHG64_07465: ribonuclease HII [K03470; EC 3.1.26.4]
  polA (FHG64_11840): DNA polymerase I [K02335; EC 2.7.7.7]
  ligA (FHG64_14435): NAD-dependent DNA ligase LigA [K01972; EC 6.5.1.2]
